Arginine and proline metabolism - Dolichospermum flos-aquae
KEGG pathway dfs00330
Organism: Dolichospermum flos-aquae (Prokaryotes > Bacteria > Cyanobacteriota > Dolichospermum)
Genes are placed on KEGG's reference pathway by orthology. The organism may not use every step.
Class: Metabolism > Amino acid metabolism

## Proline biosynthesis, glutamate => proline (module M00015, complete in this genome)
Step 1: L-Glutamate => L-Glutamyl 5-phosphate. ATP + L-Glutamate <=> ADP + L-Glutamyl 5-phosphate (R00239, EC 2.7.2.11). Catalysed by glutamate 5-kinase: proB (HGD76_09215).
Step 2: L-Glutamyl 5-phosphate => L-Glutamate 5-semialdehyde. L-Glutamate 5-semialdehyde + Orthophosphate + NADP+ <=> L-Glutamyl 5-phosphate + NADPH + H+ (R03313, EC 1.2.1.41). Catalysed by glutamate-5-semialdehyde dehydrogenase: HGD76_01460, HGD76_06700.
Step 3: L-Glutamate 5-semialdehyde <=> (S)-1-Pyrroline-5-carboxylate. L-Glutamate 5-semialdehyde <=> (S)-1-Pyrroline-5-carboxylate + H2O (R03314). Non-enzymatic.
Step 4: (S)-1-Pyrroline-5-carboxylate <=> L-Proline. L-Proline + NADP+ <=> (S)-1-Pyrroline-5-carboxylate + NADPH + H+ (R01251, EC 1.5.1.2). Catalysed by pyrroline-5-carboxylate reductase: proC (HGD76_12290).

## Proline degradation, proline => glutamate (module M00970, complete in this genome)
Step 1: L-Proline => (S)-1-Pyrroline-5-carboxylate. L-Proline + Quinone <=> (S)-1-Pyrroline-5-carboxylate + Hydroquinone (R01253, EC 1.5.5.2). Catalysed by RHH-type transcriptional regulator, proline utilization regulon repressor / proline dehydrogenase / delta 1-pyrroline-5-carboxylate dehydrogenase: pruA (HGD76_22625).
Step 2: (S)-1-Pyrroline-5-carboxylate <=> L-Glutamate 5-semialdehyde. L-Glutamate 5-semialdehyde <=> (S)-1-Pyrroline-5-carboxylate + H2O (R03314). Non-enzymatic.
Step 3: L-Glutamate 5-semialdehyde => L-Glutamate. L-Glutamate 5-semialdehyde + NADP+ + H2O <=> L-Glutamate + NADPH + H+ (R13148, EC 1.2.1.88). Catalysed by RHH-type transcriptional regulator, proline utilization regulon repressor / proline dehydrogenase / delta 1-pyrroline-5-carboxylate dehydrogenase: pruA.

## Polyamine biosynthesis, arginine => agmatine => putrescine => spermidine (module M00133, partly present)
Step 1: L-Arginine => Agmatine. L-Arginine <=> Agmatine + CO2 (R00566, EC 4.1.1.19). Catalysed by arginine decarboxylase: speA (HGD76_16900).
Step 2: Agmatine => Putrescine. Agmatine + H2O <=> Putrescine + Urea (R01157, EC 3.5.3.11). Catalysed by agmatinase: HGD76_14105.
Step 3: New starting compound: S-Adenosyl-L-methionine => S-Adenosylmethioninamine. Reaction R00178. No gene is listed for this step.
Step 4: S-Adenosylmethioninamine + Putrescine => Spermidine. Reaction R01920. No gene is listed for this step.

## Further reactions
- N4-Acetylaminobutanal => 4-Acetamidobutanoate. N4-Acetylaminobutanal + NAD+ + H2O <=> 4-Acetamidobutanoate + NADH + H+ (R05050, EC 1.2.1.3). Catalysed by aldehyde dehydrogenase (NAD+): HGD76_22405.
- (S)-1-Pyrroline-5-carboxylate <=> L-Proline. L-Proline + NAD+ <=> (S)-1-Pyrroline-5-carboxylate + NADH + H+ (R01248, EC 1.5.1.2). Catalysed by pyrroline-5-carboxylate reductase: proC.
- 4-Guanidinobutanamide => 4-Guanidinobutanoate. 4-Guanidinobutanamide + H2O <=> 4-Guanidinobutanoate + Ammonia (R03180, EC 3.5.1.4). Catalysed by amidase: HGD76_14765.
- 4-Aminobutyraldehyde => 4-Aminobutanoate. 4-Aminobutyraldehyde + NADP+ + H2O <=> 4-Aminobutanoate + NADPH + H+ (R01986, EC 1.2.1.3). Catalysed by aldehyde dehydrogenase (NAD+): HGD76_22405.
- 4-Aminobutyraldehyde => 4-Aminobutanoate. 4-Aminobutyraldehyde + NAD+ + H2O <=> 4-Aminobutanoate + NADH + H+ (R02549, EC 1.2.1.3). Catalysed by aldehyde dehydrogenase (NAD+): HGD76_22405.
- Creatinine <=> Creatine. Creatinine + H2O <=> Creatine (R01884, EC 3.5.2.10). Catalysed by creatinine amidohydrolase: HGD76_00410.
- Creatinine => N-Methylhydantoin. Creatinine + H2O <=> N-Methylhydantoin + Ammonia (R02922, EC 3.5.4.21). Catalysed by cytosine/creatinine deaminase: HGD76_20060.
- L-Glutamate 5-semialdehyde => L-Glutamate. L-Glutamate 5-semialdehyde + NAD+ + H2O <=> L-Glutamate + NADH + H+ (R00245, EC 1.2.1.88). Catalysed by RHH-type transcriptional regulator, proline utilization regulon repressor / proline dehydrogenase / delta 1-pyrroline-5-carboxylate dehydrogenase: pruA.
- (S)-1-Pyrroline-5-carboxylate => L-Glutamate. (S)-1-Pyrroline-5-carboxylate + NAD+ + 2 H2O <=> L-Glutamate + NADH + H+ (R00707, EC 1.2.1.88). Catalysed by RHH-type transcriptional regulator, proline utilization regulon repressor / proline dehydrogenase / delta 1-pyrroline-5-carboxylate dehydrogenase: pruA.
- L-1-Pyrroline-3-hydroxy-5-carboxylate => Hydroxyproline. Hydroxyproline + NAD+ <=> L-1-Pyrroline-3-hydroxy-5-carboxylate + NADH + H+ (R03291, EC 1.5.1.2). Catalysed by pyrroline-5-carboxylate reductase: proC.
- L-1-Pyrroline-3-hydroxy-5-carboxylate => Hydroxyproline. Hydroxyproline + NADP+ <=> L-1-Pyrroline-3-hydroxy-5-carboxylate + NADPH + H+ (R03293, EC 1.5.1.2). Catalysed by pyrroline-5-carboxylate reductase: proC.
- L-4-Hydroxyglutamate semialdehyde => L-erythro-4-Hydroxyglutamate. L-erythro-4-Hydroxyglutamate + NADH + H+ <=> L-4-Hydroxyglutamate semialdehyde + NAD+ + H2O (R05051, EC 1.2.1.88). Catalysed by RHH-type transcriptional regulator, proline utilization regulon repressor / proline dehydrogenase / delta 1-pyrroline-5-carboxylate dehydrogenase: pruA.
- L-erythro-4-Hydroxyglutamate => (4R)-4-Hydroxy-2-oxoglutarate. L-erythro-4-Hydroxyglutamate + 2-Oxoglutarate <=> (4R)-4-Hydroxy-2-oxoglutarate + L-Glutamate (R05052, EC 2.6.1.1). Catalysed by aspartate aminotransferase: HGD76_12800.
- L-1-Pyrroline-3-hydroxy-5-carboxylate => L-erythro-4-Hydroxyglutamate. L-1-Pyrroline-3-hydroxy-5-carboxylate + NAD+ + 2 H2O <=> L-erythro-4-Hydroxyglutamate + NADH + H+ (R04444, EC 1.2.1.88). Catalysed by RHH-type transcriptional regulator, proline utilization regulon repressor / proline dehydrogenase / delta 1-pyrroline-5-carboxylate dehydrogenase: pruA.
- L-1-Pyrroline-3-hydroxy-5-carboxylate => L-erythro-4-Hydroxyglutamate. L-1-Pyrroline-3-hydroxy-5-carboxylate + NADP+ + 2 H2O <=> L-erythro-4-Hydroxyglutamate + NADPH + H+ (R04445, EC 1.2.1.88). Catalysed by RHH-type transcriptional regulator, proline utilization regulon repressor / proline dehydrogenase / delta 1-pyrroline-5-carboxylate dehydrogenase: pruA.

## Modules complete in this genome
- Proline biosynthesis, glutamate => proline (M00015)
- Proline degradation, proline => glutamate (M00970)
